Organism: Secale cereale
Source: MapMan bin assignment (PLAZA 5.0)

Genes assigned to this bin (6):
GWHGASIY001802, GWHGASIY020181, GWHGASIY020187, GWHGASIY024087, GWHGASIY037928, GWHGASIY041024

MapMan bin: Vesicle trafficking > post-Golgi trafficking > vesicle tethering > RAB-GTPase activities > F-class RAB GTPase
Identifier: 22.3.4.1.6
Parent bin: Vesicle trafficking > post-Golgi trafficking > vesicle tethering > RAB-GTPase activities
